Pyridoxal 5'-phosphate salvage in Sphingopyxis panaciterrulae

Class: Cofactor metabolism. Proteins placed by automatic annotation (unreviewed entries).

Sub-pathway: pyridoxal 5'-phosphate from pyridoxine 5'-phosphate
Step 1 of 1: pyridoxal 5'-phosphate synthase (EC 1.4.3.5). Genes: pdxH (FHR21_002925, A0A7W9B7A6)
  pyridoxine 5'-phosphate + O2 = pyridoxal 5'-phosphate + H2O2 [RHEA:15149]
  pyridoxamine 5'-phosphate + O2 + H2O = pyridoxal 5'-phosphate + H2O2 + NH4(+) [RHEA:15817]
